AGORA2 Cellulosilyticum lentocellum DSM 5427: Starch and sucrose metabolism
Organism: Cellulosilyticum lentocellum DSM 5427
21 reactions and 21 genes.

- Maltose + maltotriose → D-glucose + Maltotetraose in the cytosol. Amylomaltase (maltotriose) (EC 2.4.1.25), encoded by g.2732.peg.3139.
- H2O + alpha-Methyl-D-glucoside ⇌ D-glucose + methanol in the cytosol. beta-glucosidase (methyl-alpha-D-glucoside) (EC 3.2.1.21), encoded by g.2732.peg.2299 or g.2732.peg.2571 or g.2732.peg.724 or g.2732.peg.752 or g.2732.peg.3120.
- H2O + beta-Methylglucoside ⇌ D-glucose + methanol in the cytosol. beta-glucosidase (EC 3.2.1.21), encoded by g.2732.peg.2299 or g.2732.peg.724 or g.2732.peg.2571 or g.2732.peg.752 or g.2732.peg.3120.
- Maltose + Maltotetraose → D-glucose + maltopentaose in the cytosol. Amylomaltase (maltotetraose) (EC 2.4.1.25), encoded by g.2732.peg.3139.
- Maltose + maltopentaose → D-glucose + Maltohexaose in the cytosol. Amylomaltase (maltopentaose) (EC 2.4.1.25), encoded by g.2732.peg.3139.
- Maltose + Maltohexaose → D-glucose + maltoheptaose in the cytosol. Amylomaltase (maltohexaose) (EC 2.4.1.25), encoded by g.2732.peg.3139.
- 8 H2O + starch, structure 1 (1,6-{7[1,4-Glc], 4[1,4-Glc]}) → 8 D-glucose + starch, structure 2 (1,6-{2[1,4-Glc], [1,4-Glc]}) in the extracellular space. Alpha-Amylase, Extracellular (Strch1 -> Strch2), no gene assigned.
- H2O + starch, structure 2 (1,6-{2[1,4-Glc], [1,4-Glc]}) → D-glucose + Maltose in the extracellular space. Oligo-1, 6-Glucosidase (Strch2 ->Strch3), Extracellular, no gene assigned.
- glycogen, structure 2 (glycogenin-1,6-{7[1,4-Glc], 4[1,4-Glc]}) + 8 H2O → 8 D-glucose + glycogen, structure 4 (glycogenin-1,6-{2[1,4-Glc], [1,4-Glc]}) in the extracellular space. Alpha-Amylase, Extracellular (Glygn2 -> Glygn4), no gene assigned.
- glycogen, structure 4 (glycogenin-1,6-{2[1,4-Glc], [1,4-Glc]}) + H2O → D-glucose + glycogen, structure 5 (glycogenin-2[1,4-Glc]) in the extracellular space. Oligo-1, 6-Glucosidase (Glygn4 -> Glygn5), Extracellular, no gene assigned.
- glycogen, structure 5 (glycogenin-2[1,4-Glc]) + H2O → Tyr-194 of apo-glycogenin protein (primer for glycogen synthesis) + Maltose in the extracellular space. Glucoamylase, Extracellular (Glygn5 -> Malt), no gene assigned.
- cellobiose + H2O → 2 D-glucose in the cytosol. 1,4-beta-D-Glucan glucohydrolase (EC 3.2.1.21), encoded by (g.2732.peg.2571 or g.2732.peg.724 or g.2732.peg.2299 or g.2732.peg.752 or g.2732.peg.3120) or g.2732.peg.1450.
- H2O + Sucrose 6-phosphate → D-Fructose + D-Glucose 6-phosphate in the cytosol. beta-fructofuranosidase (EC 3.2.1.26), encoded by g.2732.peg.2339.
- ADP alpha-D-glucoside(2-) → ADP + Glycogen + H+ in the cytosol. glycogen synthase (ADPGlc) (EC 2.4.1.21), encoded by g.2732.peg.1610 or g.2732.peg.2565.
- Glycogen + phosphate → D-Glucose 1-phosphate in the cytosol. glycogen phosphorylase, encoded by g.2732.peg.1363 or g.2732.peg.3931.
- 3-Phospho-D-glyceroyl phosphate + D-Glucose 1-phosphate ⇌ 3-Phospho-D-glycerate + Alpha-D-Glucose 1,6-bisphosphate in the cytosol. 3 phospho D glyceroyl phosphate alpha D glucose 1 phosphate 6 phosphotransferase, encoded by g.2732.peg.3726.
- CTP + D-Glucose 1-phosphate + H+ ⇌ CDPglucose + Diphosphate in the cytosol. Glucose-1-phosphate cytidylyltransferase (EC 2.7.7.33), encoded by g.2732.peg.3390.
- H2O + Maltose → 2 D-glucose in the cytosol. Alpha-Glucosidase (EC 3.2.1.20), encoded by g.2732.peg.3727 or g.2732.peg.2063 or g.2732.peg.2022.
- H2O + Maltose 6-phosphate → D-Glucose 6-phosphate + D-glucose in the cytosol. maltose-6-phosphate hydrolase (EC 3.2.1.122), no gene assigned.
- Acetyl-CoA + Maltose ⇌ Acetyl-maltose + CoA in the cytosol. maltose O-acetyltransferase (EC 2.3.1.79), encoded by g.2732.peg.989 or g.2732.peg.785.
- H2O + alpha,alpha-Trehalose 6-phosphate → D-Glucose 6-phosphate + D-glucose in the cytosol. trehalose-6-phosphate hydrolase (EC 3.2.1.93), encoded by g.2732.peg.2180 or g.2732.peg.3104.

Genes: g.2732.peg.3139, g.2732.peg.2571, g.2732.peg.724, g.2732.peg.2299, g.2732.peg.752, g.2732.peg.3120, g.2732.peg.1450, g.2732.peg.2339, g.2732.peg.3726, g.2732.peg.3390, g.2732.peg.1363, g.2732.peg.3931, g.2732.peg.1610, g.2732.peg.2565, g.2732.peg.3727, g.2732.peg.2063, g.2732.peg.2022, g.2732.peg.989, g.2732.peg.785, g.2732.peg.2180, g.2732.peg.3104